Phenylpropanoid Biosynthesis (SMP0122631)

Organism: Arabidopsis thaliana
Category: Metabolite Pathway / Metabolic

Reactions among these elements:
1. Uridine diphosphate glucose + 4-Coumaryl alcohol => Uridine 5'-diphosphate + 4-Hydroxycinnamyl alcohol 4-D-glucoside; catalyst: UDP-glycosyltransferase 72E3 (UGT72E3)
2. 5-Hydroxyferuloyl-CoA + NADPH + Hydrogen Ion => 5-Hydroxyconiferaldehyde + Coenzyme A + NADP; catalyst: cinnamoyl-coenzyme A reductase (CCR1)
3. 5-Hydroxyconiferaldehyde + S-Adenosylmethionine => Sinapoyl aldehyde + S-Adenosylhomocysteine; catalyst: Caffeate O-methyltransferase (OMT1)
4. Sinapoyl aldehyde + Coenzyme A + NADP <= Sinapoyl-CoA + NADPH + Hydrogen Ion; catalyst: cinnamoyl-coenzyme A reductase (CCR1)
5. Sinapoyl aldehyde + NADP + Water => Sinapic acid + NADPH + Hydrogen Ion; catalyst: Aldehyde dehydrogenase family 2 member C4 (ALDH2C4)
6. Uridine diphosphate glucose + Sinapic acid => Uridine 5'-diphosphate + 1-O-Sinapoyl-beta-D-glucose; catalyst: UDP-glycosyltransferase 84A2 (UGT84A2)
7. 1-O-Sinapoyl-beta-D-glucose + L-Malic acid => D-Glucose + Sinapoyl malate; catalyst: Sinapoylglucose---malate O-sinapoyltransferase (SNG1)
8. Sinapine + D-Glucose <= 1-O-Sinapoyl-beta-D-glucose + Choline; catalyst: Serine carboxypeptidase-like 19 (SCPL19)
9. Caffeic aldehyde + Coenzyme A + NADP <= Caffeoyl-CoA + NADPH + Hydrogen Ion; catalyst: cinnamoyl-coenzyme A reductase (CCR1)
10. Caffeoyl-CoA + Quinate <= Coenzyme A + Chlorogenic acid; catalyst: Hydroxycinnamoyl-CoA shikimate/quinate hydroxycinnamoyl transferase (HCT)
11. S-Adenosylmethionine + Caffeoyl-CoA => S-Adenosylhomocysteine + Feruloyl-CoA; catalyst: Caffeoyl-CoA O-methyltransferase (CCoAOMT1)
12. Feruloyl-CoA + Oxoglutaric acid + Oxygen => 6-Hydroxyferuloyl-CoA + Succinic acid + Carbon dioxide; catalyst: Feruloyl-CoA 6-hydroxylase (AT1G55290)
13. Caffeoyl-CoA + S-Adenosylmethionine => Feruloyl-CoA + S-Adenosylmethionine; catalyst: Caffeoyl-CoA O-methyltransferase (CCoAOMT1)
14. Cinnamaldehyde + Coenzyme A + NADP => Cinnamoyl-CoA + NADPH + Hydrogen Ion; catalyst: cinnamoyl-coenzyme A reductase (CCR1)
15. Cinnamoyl-CoA + [Reduced NADPH---hemoprotein reductase] + Oxygen => Coumaroyl-CoA + [Oxidized NADPH---hemoprotein reductase] + Water; catalyst: Cinnamate 4-hydroxylase (C4H)
16. Coumaroyl-CoA + Quinate => Coenzyme A + p-Coumaroyl quinic acid; catalyst: Hydroxycinnamoyl-CoA shikimate/quinate hydroxycinnamoyl transferase (HCT)
17. p-Coumaroyl quinic acid + [Reduced NADPH---hemoprotein reductase] + Oxygen => Chlorogenic acid + [Oxidized NADPH---hemoprotein reductase] + Water; catalyst: Cytochrome P450 98A3 (CYP98A3)
18. Cinnamoyl-CoA + Oxygen + NADPH + Hydrogen Ion => Coumaroyl-CoA + NADP + Water; catalyst: Cinnamate 4-hydroxylase (C4H)
19. N1,N5,N10-Tricoumaroyl spermidine => N1,N5,N10-Tricaffeoyl spermidine; catalyst: Cytochrome P450 98A8 (CYP98A8)
20. N1,N5,N10-Tricaffeoyl spermidine => N1,N5,N10-Triferuloyl spermidine ; catalyst: Coniferyl Alcohol Transporter
21. N1,N5,N10-Triferuloyl spermidine  => N1,N5,N10-Tri(hydroxyferuloyl) spermidine; catalyst: Cytochrome P450 98A8 (CYP98A8)
22. N1,N5,N10-Tri(hydroxyferuloyl) spermidine + S-Adenosylmethionine => N1,N5-Di(hydroxyferuloyl)-N10-sinapoyl spermidine + S-Adenosylhomocysteine; catalyst: Tapetum-specific methyltransferase 1 (TSM1)
23. p-Coumaraldehyde + Coenzyme A + NADP <= Coumaroyl-CoA + NADPH + Hydrogen Ion; catalyst: cinnamoyl-coenzyme A reductase (CCR1)
24. 4-Coumaryl alcohol => p-Hydroxyphenyl lignin; catalyst: peroxidase (AT1G05240)
25. Caffeic aldehyde + S-Adenosylmethionine => Coniferyl aldehyde + S-Adenosylhomocysteine; catalyst: Caffeate O-methyltransferase (OMT1)
26. Coniferyl aldehyde + NADPH + Hydrogen Ion + Oxygen => 5-Hydroxyconiferaldehyde + NADP + Water; catalyst: Ferulate 5-hydroxylase (FAH1)
27. Coniferyl aldehyde + Coenzyme A + NADP <= Feruloyl-CoA + NADPH + Hydrogen Ion; catalyst: cinnamoyl-coenzyme A reductase (CCR1)
28. Coniferyl aldehyde + Water + NADP => trans-Ferulic acid + NADPH + Hydrogen Ion; catalyst: Aldehyde dehydrogenase family 2 member C4 (ALDH2C4)
29. trans-Ferulic acid + NADPH + Hydrogen Ion + Oxygen => 3-(3,4-Dihydroxy-5-methoxy)-2-propenoic acid + NADP + Water; catalyst: Ferulate 5-hydroxylase (FAH1)
30. S-Adenosylmethionine + 3-(3,4-Dihydroxy-5-methoxy)-2-propenoic acid => S-Adenosylhomocysteine + Sinapic acid; catalyst: Caffeate O-methyltransferase (OMT1)
31. Caffeyl alcohol + S-Adenosylmethionine => Coniferyl alcohol + S-Adenosylhomocysteine; catalyst: Caffeate O-methyltransferase (OMT1)
32. Coniferyl alcohol + NADPH + Hydrogen Ion + Oxygen => 5-Hydroxyconiferyl alcohol + NADP + Water; catalyst: Ferulate 5-hydroxylase (FAH1)
33. 5-Hydroxyconiferyl alcohol + S-Adenosylmethionine => Sinapyl alcohol + S-Adenosylhomocysteine; catalyst: Caffeate O-methyltransferase (OMT1)
34. Sinapyl alcohol => Syringyl lignin; catalyst: peroxidase (AT1G05240)
35. Uridine diphosphate glucose + Sinapyl alcohol => Uridine 5'-diphosphate + Syringin; catalyst: UDP-glycosyltransferase 72E3 (UGT72E3)
36. 5-Hydroxyconiferyl alcohol => 5-Hydroxy-guaiacyl lignin; catalyst: peroxidase (AT1G05240)
37. Coniferyl alcohol => Guaiacyl lignin; catalyst: peroxidase (AT1G05240)
38. Uridine diphosphate glucose + Coniferyl alcohol => Uridine 5'-diphosphate + Coniferin; catalyst: UDP-glycosyltransferase 72E3 (UGT72E3)
39. 5-Hydroxyferuloyl-CoA + S-Adenosylmethionine => S-Adenosylhomocysteine + Sinapoyl-CoA; catalyst: Caffeoyl-CoA O-methyltransferase (CCoAOMT1)
40. L-Phenylalanine => trans-Cinnamic acid + Ammonium; catalyst: phenylalanine ammonia lyase (PAL1)
41. trans-Cinnamic acid + NADPH + Hydrogen Ion + Oxygen => 4-Hydroxycinnamic acid + NADP + Water; catalyst: Cinnamate 4-hydroxylase (C4H)
42. trans-Cinnamic acid + [Reduced NADPH---hemoprotein reductase] + Oxygen => 4-Hydroxycinnamic acid + [Oxidized NADPH---hemoprotein reductase] + Water; catalyst: Cinnamate 4-hydroxylase (C4H)
43. Shikimic acid + Coumaroyl-CoA => Coenzyme A + 4-Coumaroylshikimic acid; catalyst: Hydroxycinnamoyl-CoA shikimate/quinate hydroxycinnamoyl transferase (HCT)
44. 4-Coumaroylshikimic acid + [Reduced NADPH---hemoprotein reductase] + Oxygen => 5-O-Caffeoylshikimic acid + [Oxidized NADPH---hemoprotein reductase] + Water; catalyst: Cytochrome P450 98A3 (CYP98A3)
45. 5-O-Caffeoylshikimic acid + Water => 3,4-Dihydroxy-trans-cinnamate + Shikimic acid; catalyst: Caffeoylshikimate esterase (LysoPL2)
46. S-Adenosylmethionine + 3,4-Dihydroxy-trans-cinnamate => S-Adenosylhomocysteine + trans-Ferulic acid; catalyst: Caffeate O-methyltransferase (OMT1)
47. 5-O-Caffeoylshikimic acid + Coenzyme A => Caffeoyl-CoA + Shikimic acid; catalyst: Hydroxycinnamoyl-CoA shikimate/quinate hydroxycinnamoyl transferase (HCT)

Proteins:
ABC transporter G family member 29 (ABCG29, Q94A18); phenylalanine ammonia lyase 1 (PAL1, P35510); Cinnamoyl-CoA reductase 1 (CCR1, Q9S9N9); Cinnamate 4-hydroxylase (C4H, P92994); Hydroxycinnamoyl-CoA shikimate/quinate hydroxycinnamoyl transferase (HCT, Q9FI78); Cytochrome P450 98A3 (CYP98A3, O22203); Caffeoylshikimate esterase (LysoPL2, Q9C942); Caffeoyl-CoA O-methyltransferase 1 (CCoAOMT1, O49499); Aldehyde dehydrogenase family 2 member C4 (ALDH2C4, Q56YU0); Feruloyl CoA ortho-hydroxylase 2 (AT1G55290, Q9C899); Peroxidase 1 (AT1G05240, P0DI10); Cytochrome P450 98A8 (CYP98A8, Q9CA61); Tapetum-specific methyltransferase 1 (TSM1, Q9C9W4); UDP-glycosyltransferase 72E3 (UGT72E3, O81498); UDP-glycosyltransferase 84A2 (UGT84A2, Q9LVF0); Serine carboxypeptidase-like 8 (SNG1, Q8RUW5); Serine carboxypeptidase-like 19 (SCPL19, Q8VZU3); Transporter

Genes in the diagram:
CAD5, HST, OMT1, PER1

Compounds and other labels in the diagram:
1-O-Sinapoyl-beta-D-glucose; 3,4-Dihydroxy-trans-cinnamate; 3-(3,4-Dihydroxy-5-methoxy)-2-propenoic acid; 4-Coumaroylshikimic acid; 4-Coumaryl alcohol; 4-Hydroxycinnamic acid; 4-Hydroxycinnamyl alcohol 4-D-glucoside; 5-Hydroxy-guaiacyl lignin; 5-Hydroxyconiferaldehyde; 5-Hydroxyconiferyl alcohol; 5-Hydroxyferuloyl-CoA; 5-O-Caffeoylshikimic acid; 6-Hydroxyferuloyl-CoA; [Oxidized NADPH---hemoprotein reductase]; [Reduced NADPH---hemoprotein reductase]; Adenosine monophosphate; Adenosine triphosphate; Ammonium; Ascorbic acid; Caffeic aldehyde; Caffeoyl-CoA; Caffeyl alcohol; Calcium; Chlorogenic acid; Choline; Cinnamaldehyde; Cinnamoyl-CoA; Coenzyme A; Coniferin; Coniferyl alcohol; Coniferyl aldehyde; Coumaroyl-CoA; D-Glucose; Diphosphoric acid; Feruloyl-CoA; Gingerol; Guaiacyl lignin; Hydrogen Ion; L-Malic acid; L-Phenylalanine; N1,N5,N10-Tri(hydroxyferuloyl) spermidine; N1,N5,N10-Tricaffeoyl spermidine; N1,N5,N10-Tricoumaroyl spermidine; N1,N5,N10-Triferuloyl spermidine ; N1,N5-Di(hydroxyferuloyl)-N10-sinapoyl spermidine; NAD; NADP; NADPH; Oxoglutaric acid; Oxygen; p-Coumaraldehyde; p-Coumaroyl quinic acid; p-Hydroxyphenyl lignin; Pyrophosphate; Quinate; S-Adenosylhomocysteine; S-Adenosylmethionine; Shikimic acid; Sinapic acid; Sinapine; Sinapoyl-CoA; Sinapoyl aldehyde; Sinapoyl malate; Sinapyl alcohol; Succinic acid; Syringin; Syringyl lignin; trans-Cinnamic acid; trans-Ferulic acid; ubiquinone; Uridine 5'-diphosphate; Uridine diphosphate glucose; Water; Zinc (II) ion

Description:
Phenylpropanoid biosynthesis is responsible for creating large amounts of secondary metabolites from many different intermediates from other pathways such as the shikimate pathway. The biosynthesis has many different reductases, oxygenases and transferases which help create the specific secondary metabolites necessary for characteristic plant development. From L-phenylalanine, cinnamic acid and cinnamoyl-CoA are products which can further create coumaroyl-CoA, an important metabolite with feeds into all downstream reactions for other metabolites. Downstream metabolites caffeic acid, ferulic acid, 5-hydroxyferulic acid, and sinapic acid can all be reduced into their CoA, aldehyde and aldehyde form through similar enzymes and can be converted between each other as well. All the alcohols at the end can feed into lignin biosynthesis, which is important for plant structure. The metabolites cinnamoyl-CoA and p-coumaroyl-CoA can feed into flavonoid, stillnenoid, diarylhe paranoid and gingerol biosynthesis.

References:
PMID 7888622, PMID 15276452, PMID 10617197, PMID 7640359, PMID 10417722, PMID 11130712, PMID 19674336, PMID 11430991, PMID 16153410, PMID 9085570, PMID 9085571, PMID 10470850